L-histidine biosynthesis in Nostoc punctiforme PCC 73102

Class: Amino-acid biosynthesis. Proteins placed by automatic annotation (unreviewed entries).

Sub-pathway: L-histidine from 5-phospho-alpha-D-ribose 1-diphosphate
Step 3 of 9: phosphoribosyl-AMP cyclohydrolase (EC 3.5.4.19); phosphoribosyl-ATP diphosphatase (EC 3.6.1.31). Genes: hisI (Npun_F4098, B2J7N1)
  1-(5-phospho-beta-D-ribosyl)-5'-AMP + H2O = 1-(5-phospho-beta-D-ribosyl)-5-[(5-phospho-beta-D-ribosylamino)methylideneamino]imidazole-4-carboxamide [RHEA:20049]
  1-(5-phospho-beta-D-ribosyl)-ATP + H2O = 1-(5-phospho-beta-D-ribosyl)-5'-AMP + diphosphate + H(+) [RHEA:22828]
Step 5 of 9: imidazole glycerol-phosphate synthase (EC 4.3.2.10). Genes: hisF (Npun_R4405, B2ITR8)
  5-[(5-phospho-1-deoxy-D-ribulos-1-ylimino)methylamino]-1-(5-phospho-beta-D-ribosyl)imidazole-4-carboxamide + L-glutamine = D-erythro-1-(imidazol-4-yl)glycerol 3-phosphate + 5-amino-1-(5-phospho-beta-D-ribosyl)imidazole-4-carboxamide + L-glutamate + H(+) [RHEA:24793]
Step 6 of 9: imidazoleglycerol-phosphate dehydratase (EC 4.2.1.19). Genes: hisB (Npun_R5509, B2J6N9)
  D-erythro-1-(imidazol-4-yl)glycerol 3-phosphate = 3-(imidazol-4-yl)-2-oxopropyl phosphate + H2O [RHEA:11040]
Step 7 of 9: histidinol-phosphate transaminase (EC 2.6.1.9). Genes: hisC (Npun_R0752, B2IT06), hisC (Npun_R0899, B2IU65)
  L-histidinol phosphate + 2-oxoglutarate = 3-(imidazol-4-yl)-2-oxopropyl phosphate + L-glutamate [RHEA:23744]
Step 9 of 9: histidinol dehydrogenase (EC 1.1.1.23). Genes: hisD (Npun_R4982, B2J195)
  L-histidinol + 2 NAD(+) + H2O = L-histidine + 2 NADH + 3 H(+) [RHEA:20641]
